A KEGG organism pathway
Organism: Candidatus Nitrospira inopinata (Prokaryotes > Bacteria > Nitrospirota > Nitrospira)
The steps and any description are KEGG's general ones. This genome's genes are matched to them by orthology.

[Reaction sequence 1 (genes listed for only part of it)]
1. GTP => 2,5-Diamino-6-(5-phospho-D-ribosylamino)pyrimidin-4(3H)-one. GTP + 4 H2O <=> Formate + 2,5-Diamino-6-(5-phospho-D-ribosylamino)pyrimidin-4(3H)-one + 2 Orthophosphate (R00425, EC 3.5.4.25). Catalysed by 3,4-dihydroxy 2-butanone 4-phosphate synthase / GTP cyclohydrolase II: ribBA (NITINOP_1793).
2. 2,5-Diamino-6-(5-phospho-D-ribosylamino)pyrimidin-4(3H)-one => 5-Amino-6-(5'-phosphoribosylamino)uracil. 2,5-Diamino-6-(5-phospho-D-ribosylamino)pyrimidin-4(3H)-one + H2O <=> 5-Amino-6-(5'-phosphoribosylamino)uracil + Ammonia (R03459, EC 3.5.4.26). Catalysed by diaminohydroxyphosphoribosylaminopyrimidine deaminase / 5-amino-6-(5-phosphoribosylamino)uracil reductase: ribD (NITINOP_2181).
3. 5-Amino-6-(5'-phosphoribosylamino)uracil => 5-Amino-6-(5'-phospho-D-ribitylamino)uracil. 5-Amino-6-(5'-phospho-D-ribitylamino)uracil + NADP+ <=> 5-Amino-6-(5'-phosphoribosylamino)uracil + NADPH + H+ (R03458, EC 1.1.1.193). Catalysed by diaminohydroxyphosphoribosylaminopyrimidine deaminase / 5-amino-6-(5-phosphoribosylamino)uracil reductase: ribD.
4. 5-Amino-6-(5'-phospho-D-ribitylamino)uracil => 5-Amino-6-(1-D-ribitylamino)uracil. Reaction R07280. No gene is listed for this step.
5. New starting compound: D-Ribulose 5-phosphate => L-3,4-Dihydroxybutan-2-one 4-phosphate. D-Ribulose 5-phosphate <=> L-3,4-Dihydroxybutan-2-one 4-phosphate + Formate (R07281, EC 4.1.99.12). Catalysed by 3,4-dihydroxy 2-butanone 4-phosphate synthase / GTP cyclohydrolase II: ribBA.
6. 5-Amino-6-(1-D-ribitylamino)uracil + L-3,4-Dihydroxybutan-2-one 4-phosphate => 6,7-Dimethyl-8-(D-ribityl)lumazine. 5-Amino-6-(1-D-ribitylamino)uracil + L-3,4-Dihydroxybutan-2-one 4-phosphate <=> 6,7-Dimethyl-8-(D-ribityl)lumazine + 2 H2O + Orthophosphate (R04457, EC 2.5.1.78). Catalysed by 6,7-dimethyl-8-ribityllumazine synthase: ribE (NITINOP_1794).
7. 6,7-Dimethyl-8-(D-ribityl)lumazine => Riboflavin. 2 6,7-Dimethyl-8-(D-ribityl)lumazine <=> Riboflavin + 5-Amino-6-(1-D-ribitylamino)uracil (R00066, EC 2.5.1.9). Catalysed by riboflavin synthase: ribE (NITINOP_2184).
8. Riboflavin => FMN. ATP + Riboflavin <=> ADP + FMN (R00549, EC 2.7.1.26). Catalysed by riboflavin kinase / FMN adenylyltransferase: ribF (NITINOP_2482).
9. FMN => FAD. ATP + FMN <=> Diphosphate + FAD (R00161, EC 2.7.7.2). Catalysed by riboflavin kinase / FMN adenylyltransferase: ribF.

[Further reactions]
Dimethylallyl diphosphate => Dimethylallyl phosphate. Dimethylallyl diphosphate + H2O <=> Dimethylallyl phosphate + Orthophosphate (R12896, EC 3.6.1.-). Catalysed by ADP-ribose diphosphatase: nudF (NITINOP_0848).

The pathway described above: Riboflavin metabolism - Candidatus Nitrospira inopinata
KEGG pathway nio00740
Class: Metabolism > Metabolism of cofactors and vitamins
